Organism: Durio zibethinus
Source: MapMan bin assignment (PLAZA 5.0)

Genes assigned to this bin (2):
- Duzib147G0831
- Duzib187G1412

MapMan bin: Solute transport > primary active transport > V-type ATPase complex > membrane V0 subcomplex > subunit d
Identifier: 24.1.1.1.3
Parent bin: Solute transport > primary active transport > V-type ATPase complex > membrane V0 subcomplex
